Multi-process regulation > circadian clock system > evening element regulation
Oryza alta, MapMan bin assignment (PLAZA 5.0)

Identifier: 27.1.6
Parent bin: Multi-process regulation > circadian clock system
Child terms with annotated genes: Multi-process regulation > circadian clock system > evening element regulation > transcriptional co-activator (LNK) (4); Multi-process regulation > circadian clock system > evening element regulation > clock factor (REVEILLE) (6); Multi-process regulation > circadian clock system > evening element regulation > Evening Complex (EC) (13)

Multi-process regulation > circadian clock system > evening element regulation > transcriptional co-activator (LNK) (4):
GWHGAZTO002853, GWHGAZTO024362, GWHGAZTO055248, GWHGAZTO074484

Multi-process regulation > circadian clock system > evening element regulation > clock factor (REVEILLE) (6):
GWHGAZTO020103, GWHGAZTO040035, GWHGAZTO085482, GWHGAZTO036577, GWHGAZTO071754, GWHGAZTO088810

Multi-process regulation > circadian clock system > evening element regulation > Evening Complex (EC) (13):
GWHGAZTO003423, GWHGAZTO007157, GWHGAZTO012769, GWHGAZTO036877, GWHGAZTO048205, GWHGAZTO048226, GWHGAZTO048227, GWHGAZTO055784, GWHGAZTO059465, GWHGAZTO064797, GWHGAZTO074682, GWHGAZTO085763, GWHGAZTO094795
